Gut microbiome atlas model msp_1367: Phenylalanine, tyrosine and tryptophan biosynthesis
Organism: unclassified Anaeroplasmataceae (metagenomic species pangenome msp_1367)
8 reactions.
The model file names no subsystems; reactions are grouped by the subsystem or pathway that their identifiers have in BiGG, VMH, KEGG or MetaCyc, so a group may be only a fragment of its pathway.

1. Phosphoenolpyruvate:D-erythrose-4-phosphate, EC 2.5.1.54, 4.1.2.15
   H2O + Phosphoenolpyruvate + D-Erythrose4-phosphate => Phosphate + H+ + DAHP  (cytosol)

2. 2-Dehydro-3-deoxy-D-arabino-heptonate 7-phosphate phosphate-lyase, EC 4.2.3.4, 4.6.1.3
   DAHP => Phosphate + H+ + 5-Dehydroquinate  (cytosol)

3. 3-Dehydroquinate hydro-lyase, EC 4.2.1.10
   5-Dehydroquinate => H2O + 3-Dehydroshikimate  (cytosol)

4. 3-Dehydroshikimate hydro-lyase, EC 4.2.1.-
   3-Dehydroshikimate => H2O + Protocatechuate  (cytosol)

5. Shikimate:NADP+ 5-oxidoreductase, EC 1.1.1.25, 1.1.1.282
   NADP + Shikimate <=> NADPH + H+ + 3-Dehydroshikimate  (cytosol)

6. ATP:shikimate 3-phosphotransferase, EC 2.7.1.71
   ATP + Shikimate => ADP + 3-phosphoshikimate  (cytosol)

7. Phosphoenolpyruvate:3-phosphoshikimate, EC 2.5.1.19
   Phosphoenolpyruvate + 3-phosphoshikimate <=> Phosphate + H+ + 5-O--1-Carboxyvinyl-3-phosphoshikimate  (cytosol)

8. 5-O-(1-Carboxyvinyl)-3-phosphoshikimate phosphate-lyase, EC 4.2.3.5
   5-O--1-Carboxyvinyl-3-phosphoshikimate => Phosphate + H+ + Chorismate  (cytosol)